One subsystem of EMBL GEMs Methylosinus trichosporium OB3b, a genome-scale metabolic model of Methylosinus trichosporium OB3b: 14 reactions and 1 gene.
The model file names no subsystems; reactions are grouped by the subsystem or pathway that their identifiers have in BiGG, VMH, KEGG or MetaCyc, so a group may be only a fragment of its pathway.

reaction | equation | compartment | EC | gene rule | PMID
DPHAPC100 | CoA + C10:0-Medium-chain length Polyhydroxyalkanoate. => (R)-Hydroxydecanoyl-CoA + Medium-chain length Polyhydroxyalkanoate growing. | cytosol | - | - | -
PHAPC100 | (R)-Hydroxydecanoyl-CoA + Medium-chain length Polyhydroxyalkanoate growing. => CoA + C10:0-Medium-chain length Polyhydroxyalkanoate. | cytosol | - | WP_003609868.1 | -
PHAPC120 | (R)-3-Hydroxydodecanoyl-CoA + Medium-chain length Polyhydroxyalkanoate growing. => CoA + C12:0-Medium-chain length Polyhydroxyalkanoate. | cytosol | - | WP_003609868.1 | -
DPHAPC120 | CoA + C12:0-Medium-chain length Polyhydroxyalkanoate. => (R)-3-Hydroxydodecanoyl-CoA + Medium-chain length Polyhydroxyalkanoate growing. | cytosol | - | - | -
PHAPC121 | (R)-Hydroxydodecanoyl-5-en-CoA + Medium-chain length Polyhydroxyalkanoate growing. => CoA + C12:1-Medium-chain length Polyhydroxyalkanoate. | cytosol | - | WP_003609868.1 | -
DPHAPC121 | CoA + C12:1-Medium-chain length Polyhydroxyalkanoate. => (R)-Hydroxydodecanoyl-5-en-CoA + Medium-chain length Polyhydroxyalkanoate growing. | cytosol | - | - | -
PHAPC140 | (R)-3-hydroxytetradecanoyl-coa + Medium-chain length Polyhydroxyalkanoate growing. => CoA + C14:0-Medium-chain length Polyhydroxyalkanoate. | cytosol | - | WP_003609868.1 | -
DPHAPC140 | CoA + C14:0-Medium-chain length Polyhydroxyalkanoate. => (R)-3-hydroxytetradecanoyl-coa + Medium-chain length Polyhydroxyalkanoate growing. | cytosol | - | - | -
PHAPC141 | (R)-3-hydroxy-cis-myristol-7-eoyl-CoA + Medium-chain length Polyhydroxyalkanoate growing. => CoA + C14:1-Medium-chain length Polyhydroxyalkanoate. | cytosol | - | WP_003609868.1 | -
DPHAPC141 | CoA + C14:1-Medium-chain length Polyhydroxyalkanoate. => (R)-3-hydroxy-cis-myristol-7-eoyl-CoA + Medium-chain length Polyhydroxyalkanoate growing. | cytosol | - | - | -
PHAPC60 | (R)-Hydroxyhexanoyl-CoA + Medium-chain length Polyhydroxyalkanoate growing. => CoA + C6:0-Medium-chain length Polyhydroxyalkanoate | cytosol | - | WP_003609868.1 | -
DPHAPC60 | CoA + C6:0-Medium-chain length Polyhydroxyalkanoate => (R)-Hydroxyhexanoyl-CoA + Medium-chain length Polyhydroxyalkanoate growing. | cytosol | - | - | -
PHAPC80 | (R)-Hydroxyoctanoyl-CoA + Medium-chain length Polyhydroxyalkanoate growing. => CoA + C8:0-Medium-chain length Polyhydroxyalkanoate. | cytosol | - | WP_003609868.1 | -
DPHAPC80 | CoA + C8:0-Medium-chain length Polyhydroxyalkanoate. => (R)-Hydroxyoctanoyl-CoA + Medium-chain length Polyhydroxyalkanoate growing. | cytosol | - | - | -

Subsystem: PHAs Metabolism